Organism: Ichthyobacterium seriolicida JBKA-6, genome GCF_002369955.1 (Bacteroidota); 6 of 16 orthologous groups of one pathway present.

- RpoA, DNA-directed RNA polymerase, alpha subunit/40 kD subunit (COG0202): JBKA6_RS04140 (WP_096686138.1, 327 aa)
- RpoB, DNA-directed RNA polymerase, beta subunit/140 kD subunit (COG0085): JBKA6_RS00560 (WP_096684732.1, 1281 aa)
- RpoC, DNA-directed RNA polymerase, beta' subunit/160 kD subunit (COG0086): JBKA6_RS00555 (WP_096684730.1, 1422 aa)
- RpoD, DNA-directed RNA polymerase, sigma subunit (sigma70/sigma32) (COG0568): JBKA6_RS03250 (WP_096685819.1, 287 aa)
- RpoE, DNA-directed RNA polymerase specialized sigma subunit, sigma24 family (COG1595): JBKA6_RS07210 (WP_096687245.1, 187 aa)
- RpoN, DNA-directed RNA polymerase specialized sigma subunit, sigma54 homolog (COG1508): JBKA6_RS04285 (WP_096686194.1, 459 aa)
Not found in this genome: RpoE (COG3343), RpoEps (COG5503), RpoF (COG1460), RpoZ (COG1758), FliA (COG1191), RPB5 (COG2012), RPB7 (COG1095), RPB9 (COG1594), RPB11 (COG1761), RPC10 (COG1996)

Pathway or system: RNA polymerase.
